Organism: Aquilegia coerulea
Source: AcoeruleaCyc enzyme list, placed on PMN pathways by enzyme name (computationally predicted pathway/genome database)

Reactions in order:
1. L-phenylalanine => trans-cinnamate + ammonium (EC 4.3.1.25, 4.3.1.24)
   enzyme: phenylalanine ammonia-lyase, encoded by Aqcoe2G144500, Aqcoe1G140100
2. H+ + trans-cinnamate + dioxygen + NADPH => H2O + NADP+ + 4-coumarate (EC 1.14.13.11)
   enzyme: cinnamate 4-hydroxylase, encoded by Aqcoe1G146200

Genes (3): Aqcoe2G144500, Aqcoe1G140100, Aqcoe1G146200

Pathway name: phenylpropanoid biosynthesis, initial reactions

Identifier: PWY1F-467
Pathway class: Cinnamate Biosynthesis
Part of: superpathway of scopolin and esculin biosynthesis
Linked pathways: 4-coumarate -> free phenylpropanoid acid biosynthesis -> phenylpropanoid biosynthesis -> flavonoid biosynthesis
Evidence in the reference record: experimental
References: PMID 15276452, 9449848, 9235908

Summary (from the reference record of this pathway):
The enzyme catalyzing the reaction from phenylalanin to trans-cinnamate, i.e. phenylalanine ammonia-lyase (PAL) has been characterized in Arabidopsis thaliana [PMID 15276452]. The next step is catalyzed by a cytochrome P450 dependent monooxygenase, i.e. cinnamate-4-hydroxylase that has been found together with its corresponding reductase in Arabidopsis. Its molecular function has been confirmed as recombinant proteins in yeast [PMID 9449848] [PMID 9235908]. Coumarate is a branching compound that gives rise to a variety of secondary compounds such as flavonoids, stilbenes and lignin.
